Organism: Bifidobacterium pullorum subsp. gallinarum. Proteins placed by automatic annotation (unreviewed entries).

Other members. Genes: BIGA_0348 (A0A087ASR7), BIGA_0352 (A0A087ASS1)

Pathway: dTDP-L-rhamnose biosynthesis (carbohydrate biosynthesis) in Bifidobacterium pullorum subsp. gallinarum.
